Path2Models BMID000000142009: Carbon fixation in photosynthetic organisms
Organism: Aeropyrum pernix (strain ATCC 700893 / DSM 11879 / JCM 9820 / NBRC 100138 / K1)
18 reactions and 30 genes.
The model assigns no subsystems; reactions are grouped by the KEGG pathway of their KEGG reaction, so a group may be only a fragment of its pathway. Arrows are two-way because the pipeline did not curate directions.

1. D-fructose-1,6-bisphosphate D-glyceraldehyde-3-phosphate-lyase (glycerone-phosphate-forming), EC 4.1.2.13
   D-fructofuranose 1,6-bisphosphate(4-) <=> D-glyceraldehyde 3-phosphate + glycerone phosphate  (intracellular)
   Genes: APE_0011_1 or APE_1109_1 or MetaCyc_GJD6_8_MONOMER

2. D-glyceraldehyde-3-phosphate aldose-ketose-isomerase, EC 5.3.1.1
   glycerone phosphate <=> D-glyceraldehyde 3-phosphate  (intracellular)
   Genes: APE_1538_1 or MetaCyc_GJD6_1041_MONOMER

3. D-glyceraldehyde-3-phosphate:NAD+ oxidoreductase (phosphorylating), EC 1.2.1.12, 1.2.1.13, 1.2.1.59
   H(+) + NADH(2-) + 3-phosphonato-D-glyceroyl phosphate(4-) <=> D-glyceraldehyde 3-phosphate + NAD(+) + phosphate  (intracellular)
   Genes: APE_0171_1

4. D-glyceraldehyde-3-phosphate:NADP+ oxidoreductase (phosphorylating), EC 1.2.1.13, 1.2.1.59
   H(+) + 3-phosphonato-D-glyceroyl phosphate(4-) + NADPH <=> NADP(+) + D-glyceraldehyde 3-phosphate + phosphate  (intracellular)
   Genes: APE_0171_1 or MetaCyc_GJD6_1204_MONOMER or MetaCyc_GJD6_122_MONOMER

5. Sedoheptulose-7-phosphate:D-glyceraldehyde-3-phosphate glycolaldehyde transferase, EC 2.2.1.1
   sedoheptulose 7-phosphate(2-) + D-glyceraldehyde 3-phosphate <=> D-xylulose 5-phosphate(2-) + D-ribose 5-phosphate  (intracellular)
   Genes: APE_RS02175 [APE_0583] or APE_0586_1 or MetaCyc_GJD6_436_MONOMER or MetaCyc_GJD6_437_MONOMER

6. D-ribose-5-phosphate aldose-ketose-isomerase, EC 5.3.1.20, 5.3.1.6
   D-ribulose 5-phosphate(2-) <=> D-ribose 5-phosphate  (intracellular)
   Genes: rpiA [APE_0665] or MetaCyc_GJD6_483_MONOMER

7. D-Fructose 6-phosphate:D-glyceraldehyde-3-phosphate glycolaldehyde transferase, EC 2.2.1.1
   D-xylulose 5-phosphate(2-) + D-erythrose 4-phosphate(2-) <=> D-glyceraldehyde 3-phosphate + beta-D-fructofuranose 6-phosphate(2-)  (intracellular)
   Genes: APE_RS02175 [APE_0583] or APE_0586_1 or MetaCyc_GJD6_436_MONOMER or MetaCyc_GJD6_437_MONOMER

8. D-Fructose-1,6-bisphosphate 1-phosphohydrolase, EC 3.1.3.11
   H2O + D-fructofuranose 1,6-bisphosphate(4-) <=> beta-D-fructofuranose 6-phosphate(2-) + phosphate  (intracellular)
   Genes: APE_1109_1 or MetaCyc_GJD6_779_MONOMER or MetaCyc_GJD6_1212_MONOMER

9. (S)-malate:NADP+ oxidoreductase, EC 1.1.1.299, 1.1.1.82
   H(+) + oxaloacetate + NADPH <=> NADP(+) + (S)-malate  (intracellular)
   Genes: APE_0672_1

10. (S)-malate:NAD+ oxidoreductase, EC 1.1.1.299, 1.1.1.37, 1.1.1.38
   H(+) + NADH(2-) + oxaloacetate <=> NAD(+) + (S)-malate  (intracellular)
   Genes: APE_0672_1 or MetaCyc_GJD6_489_MONOMER

11. (S)-malate:NAD+ oxidoreductase (decarboxylating), EC 1.1.1.38, 1.1.1.39, 1.1.1.40, 4.1.1.3
   NAD(+) + (S)-malate <=> NADH(2-) + CO(2) + pyruvate  (intracellular)
   Genes: APE_RS01455 [APE_0392] or MetaCyc_GJD6_292_MONOMER

12. ATP:oxaloacetate carboxy-lyase (transphosphorylating;phosphoenolpyruvate-forming), EC 4.1.1.49
   CO(2) + ADP + phosphoenolpyruvate <=> ATP + oxaloacetate  (intracellular)
   Genes: APE_0033_1 or MetaCyc_GJD6_19_MONOMER

13. L-Aspartate:2-oxoglutarate aminotransferase, EC 2.6.1.1
   oxaloacetate + L-glutamate <=> 2-oxoglutarate + L-aspartate(1-)  (intracellular)
   Genes: APE_0674_1 or APE_2248_1 or MetaCyc_GJD6_491_MONOMER or MetaCyc_GJD6_1513_MONOMER or MetaCyc_GJD6_1625_MONOMER or MetaCyc_GJD6_1721_MONOMER

14. L-Alanine:2-oxoglutarate aminotransferase, EC 2.6.1.2
   pyruvate + L-glutamate <=> 2-oxoglutarate + L-alanine zwitterion  (intracellular)
   Genes: APE_0674_1 or APE_2248_1

15. phosphate:oxaloacetate carboxy-lyase (adding phosphate;phosphoenolpyruvate-forming), EC 4.1.1.31
   H(+) + oxaloacetate + phosphate <=> CO(2) + H2O + phosphoenolpyruvate  (intracellular)
   Genes: APE_0033_1

16. (S)-Malate:NADP+ oxidoreductase(oxaloacetate-decarboxylating), EC 1.1.1.38, 1.1.1.39, 1.1.1.40, 4.1.1.3
   CO(2) + pyruvate + NADPH <=> NADP(+) + (S)-malate  (intracellular)
   Genes: MetaCyc_GJD6_292_MONOMER

17. Sedoheptulose 1,7-bisphosphate D-glyceraldehyde-3-phosphate-lyase, EC 4.1.2.-, 4.1.2.13
   D-erythrose 4-phosphate(2-) + glycerone phosphate <=> sedoheptulose 1,7-bisphosphate(4-)  (intracellular)
   Genes: APE_0011_1 or APE_1109_1

18. ATP:3-phospho-D-glycerate 1-phosphotransferase, EC 2.7.2.3
   3-phosphonato-D-glyceroyl phosphate(4-) + ADP <=> 3-phospho-D-glycerate + ATP  (intracellular)
   Genes: APE_0173_1 or MetaCyc_GJD6_123_MONOMER

Genes: APE_0011_1, APE_1109_1, MetaCyc_GJD6_8_MONOMER, APE_1538_1, MetaCyc_GJD6_1041_MONOMER, MetaCyc_GJD6_779_MONOMER, MetaCyc_GJD6_1212_MONOMER, APE_0173_1, MetaCyc_GJD6_123_MONOMER, APE_0033_1, MetaCyc_GJD6_19_MONOMER, APE_0171_1, MetaCyc_GJD6_1204_MONOMER, MetaCyc_GJD6_122_MONOMER, APE_0672_1, MetaCyc_GJD6_489_MONOMER, APE_RS02175, APE_0586_1, MetaCyc_GJD6_436_MONOMER, MetaCyc_GJD6_437_MONOMER, rpiA, MetaCyc_GJD6_483_MONOMER, APE_0674_1, APE_2248_1, MetaCyc_GJD6_491_MONOMER, MetaCyc_GJD6_1513_MONOMER, MetaCyc_GJD6_1625_MONOMER, MetaCyc_GJD6_1721_MONOMER, APE_RS01455, MetaCyc_GJD6_292_MONOMER